One subsystem of 70346.7 (emmamglass/ProbioticsAndWomensHealth), a genome-scale metabolic model of Acinetobacter variabilis: 11 reactions and 9 genes.
The model file names no subsystems; reactions are grouped by the subsystem or pathway that their identifiers have in BiGG, VMH, KEGG or MetaCyc, so a group may be only a fragment of its pathway.
Gene identifiers with a prefix, such as enn:FRE64_11740, appear to be sequence matches in KEGG and can belong to other species.

1. PYRIDOXINE-4-DEHYDROGENASE-RXN, EC 1.1.1.65
   Pyridoxol + NADP <=> Pyridoxal + NADPH + H+  (cytosol)
   Genes: enn:FRE64_11740

2. 1.4.3.5 (Plastidal)
   Pyridoxamine phosphate + H2O + O2 => NH3 + Pyridoxal phosphate + H2O2  (cytosol)
   Genes: alw:FOB21_10680

3. Pyridoxine:oxygen oxidoreductase (deaminating), EC 1.1.3.12, 1.4.3.5
   O2 + Pyridoxol => H2O2 + Pyridoxal  (cytosol)
   Genes: alw:FOB21_10680

4. Pyridoxamine:oxygen oxidoreductase (deaminating), EC 1.4.3.5
   PM + H2O + O2 => NH3 + H2O2 + Pyridoxal  (cytosol)
   Genes: alw:FOB21_10680

5. O-Phospho-4-hydroxy-L-threonine phospho-lyase (adding water), EC 4.2.3.1
   4-(Phosphonooxy)-threonine + H2O => 4-Hydroxy-L-threonine + Phosphate  (cytosol)
   Genes: asj:AsACE_CH02672

6. 4-phospho-D-erythronate:NAD+ 2-oxidoreductase, EC 1.1.1.290
   4-Phosphoerythronate + NAD <=> 2-Oxo-3-hydroxy-4-phosphobutanoate + NADH + H+  (cytosol)
   Genes: alw:FOB21_05325

7. O-Phospho-4-hydroxy-L-threonine:2-oxoglutarate aminotransferase, EC 2.6.1.52
   4-(Phosphonooxy)-threonine + 2-Oxoglutarate <=> L-Glutamate + 2-Oxo-3-hydroxy-4-phosphobutanoate  (cytosol)
   Genes: asj:AsACE_CH01971

8. NAD-dependent threonine 4-phosphate dehydrogenase, EC 1.1.1.262
   NAD + 4-(Phosphonooxy)-threonine <=> 2-Amino-3-oxo-4-phosphonooxybutyrate + NADH + H+  (cytosol)
   Genes: asj:AsACE_CH00605 or rhj:HZY79_12550

9. rxn05116
   H+ + 2-Amino-3-oxo-4-phosphonooxybutyrate => CO2 + 3-Amino-2-oxopropyl phosphate  (cytosol)
   Genes: asj:AsACE_CH00605 or rhj:HZY79_12550

10. pyridoxine 5'-phosphate synthase, EC 2.6.99.2
   3-Amino-2-oxopropyl phosphate + 1-deoxy-D-xylulose5-phosphate => Pyridoxine phosphate + 2 H2O + Phosphate + H+  (cytosol)
   Genes: asj:AsACE_CH01895 or ctt:CtCNB1_0984

11. 1.4.3.5 (Plastidal)
   O2 + Pyridoxine phosphate => Pyridoxal phosphate + H2O2  (cytosol)
   Genes: alw:FOB21_10680

Genes: asj:AsACE_CH01895, ctt:CtCNB1_0984, enn:FRE64_11740, alw:FOB21_10680, asj:AsACE_CH02672, alw:FOB21_05325, asj:AsACE_CH01971, asj:AsACE_CH00605, rhj:HZY79_12550

Subsystem: Vitamin B6 metabolism